AGORA2 Pseudoalteromonas arctica MelAa3: Nucleotide interconversion
Organism: Pseudoalteromonas arctica MelAa3
55 reactions and 33 genes.
Reactions are grouped by the subsystem they have in other AGORA2 strains.

reaction | equation | compartment | EC | gene rule | PMID
Adenylate Kinase | AMP + ATP ⇌ 2 ADP | cytoplasm | 2.7.4.3 | CXF75_RS02385 | -
adenylate kinase (Inorganic triphosphate) | AMP + triphosphate(5-) ⇌ ADP + Diphosphate | cytoplasm | 2.7.4.3 | CXF75_RS02385 | -
Adenylate Cyclase | ATP → 3,5-cyclic AMP(1-) + Diphosphate | cytoplasm | 4.6.1.1 | CXF75_RS14500 or CXF75_RS09345 or CXF75_RS09345 or CXF75_RS14500 | -
ADPribose Diphosphatase | ADPribose + H2O → AMP + 2 H+ + alpha-D-Ribose 5-phosphate | cytoplasm | 3.6.1.13 | CXF75_RS19075 | -
Adenylosuccinate Synthase | L-aspartate + GTP + IMP → N6-(1,2-Dicarboxyethyl)-AMP + GDP + 2 H+ + phosphate | cytoplasm | 6.3.4.4 | CXF75_RS20085 | -
Ap4A hydrolase | P(1),P(4)-bis(5-adenosyl) tetraphosphate(4-) + H2O → 2 ADP + 2 H+ | cytoplasm | 3.6.1.41 | CXF75_RS07625 | -
3, 5-Bisphosphate Nucleotidase | H2O + adenosine 3,5-bismonophosphate(4-) → AMP + phosphate | cytoplasm | 3.1.3.7, 3.1.3.97 | CXF75_RS11390 or CXF75_RS02445 | -
ATPcytidine 5-Phosphotransferase | ATP + Cytidine → ADP + CMP + H+ | cytoplasm | 2.7.1.213, 2.7.1.48 | CXF75_RS06460 | -
cytidine kinase (GTP) | Cytidine + GTP → CMP + GDP + H+ | cytoplasm | 2.7.1.213, 2.7.1.48 | CXF75_RS06460 | -
Cytidylate Kinase (CMP) | ATP + CMP ⇌ ADP + CDP | cytoplasm | 2.7.4.14, 2.7.4.25 | CXF75_RS00485 | -
Nucleoside-Diphosphate Kinase (ATP:CDP) | ATP + CDP ⇌ ADP + CTP | cytoplasm | 2.7.4.6 | CXF75_RS03475 | -
dCTP deaminase | CTP + H2O + H+ → Ammonium + UTP | cytoplasm | 3.5.4.13 | CXF75_RS06285 | -
CTP Synthase (NH3) | ATP + Ammonium + UTP → ADP + CTP + 2 H+ + phosphate | cytoplasm | 6.3.4.2 | CXF75_RS12885 | -
UTPcytidine 5-phosphotransferase | Cytidine + UTP → CMP + H+ + UDP | cytoplasm | 2.7.1.48 | CXF75_RS06460 | -
Nucleoside-Diphosphate Kinase (ATP:UDP) | ATP + UDP ⇌ ADP + UTP | cytoplasm | 2.7.4.6 | CXF75_RS03475 | -
Ribonucleoside-Diphosphate Reductase (CDP) | CDP + Reduced thioredoxin → dCDP + H2O + Oxidized thioredoxin | cytoplasm | 1.17.4.1 | CXF75_RS00450 or CXF75_RS00455 | -
Cytidylate Kinase (dCMP) | ATP + dCMP ⇌ ADP + dCDP | cytoplasm | 2.7.4.13, 2.7.4.14, 2.7.4.25 | CXF75_RS00485 | -
Nucleoside-Diphosphate Kinase (ATP:dCDP) | ATP + dCDP ⇌ ADP + dCTP | cytoplasm | 2.7.4.6 | CXF75_RS03475 | -
dCTP deaminase | dCTP + H2O + H+ → dUTP + Ammonium | cytoplasm | 3.5.4.13 | CXF75_RS06285 | -
Nucleoside-Diphosphate Kinase (ATP:dUDP) | ATP + dUDP ⇌ ADP + dUTP | cytoplasm | 2.7.4.6 | CXF75_RS03475 | -
Deoxyguanylate Kinase (dGMP:ATP) | ATP + dGMP ⇌ ADP + dGDP | cytoplasm | 2.7.4.12, 2.7.4.13, 2.7.4.8 | CXF75_RS11200 | -
Nucleoside-Diphosphate Kinase (ATP:dGDP) | ATP + dGDP ⇌ ADP + dGTP | cytoplasm | 2.7.4.6 | CXF75_RS03475 | -
Deoxyuridine Kinase (ATP:Deoxyuridine) | ATP + Deoxyuridine → ADP + dUMP + H+ | cytoplasm | 2.7.1.145, 2.7.1.21 | CXF75_RS18625 | -
Thymidylate Synthase | dUMP + 5,10-Methylenetetrahydrofolate → 7,8-Dihydrofolate + dTMP | cytoplasm | 2.1.1.45 | CXF75_RS12850 | -
DTMP Kinase | ATP + dTMP → ADP + dTDP | cytoplasm | 2.7.4.12, 2.7.4.13, 2.7.4.9 | CXF75_RS05935 | -
Nucleoside-Diphosphate Kinase (ATP:dTDP) | ATP + dTDP ⇌ ADP + dTTP | cytoplasm | 2.7.4.6 | CXF75_RS03475 | -
Deoxyuridine Phosphorylase | Deoxyuridine + phosphate ⇌ 2-Deoxy-D-ribose 1-phosphate + uracil | cytoplasm | 2.4.2.1, 2.4.2.2, 2.4.2.3, 2.4.2.4 | CXF75_RS06450 | -
guanosine-5-triphosphate,3-diphosphate diphosphatase | Guanosine 3-diphosphate 5-triphosphate + H2O → H+ + phosphate + Guanosine 3,5-bis(diphosphate) | cytoplasm | 3.6.1.40 | CXF75_RS12035 | -
guanosine-3,5-bis(diphosphate) 3-diphosphatase | H2O + Guanosine 3,5-bis(diphosphate) → GDP + Diphosphate | cytoplasm | 3.1.7.2 | CXF75_RS12895 or CXF75_RS11190 | -
hypoxanthine dehydrogenase | H2O + Hypoxanthine + NAD+ → H+ + NADH + Xanthine | cytoplasm | 1.17.1.4 | CXF75_RS10255 or CXF75_RS10260 or CXF75_RS10260 | -
Purine-Nucleoside Phosphorylase (Xanthosine) | phosphate + xanthosine ⇌ alpha-D-Ribose 1-phosphate + Xanthine | cytoplasm | 2.4.2.-, 2.4.2.1 | CXF75_RS06450 | -
Purine-Nucleoside Phosphorylase (Adenosine) | Adenosine + phosphate ⇌ Adenine + alpha-D-Ribose 1-phosphate | cytoplasm | 2.4.2.1 | CXF75_RS06450 | -
IMP Dehydrogenase | H2O + IMP + NAD+ → H+ + NADH + Xanthosine 5-phosphate | cytoplasm | 1.1.1.205 | CXF75_RS13270 | -
GMP Synthase | ATP + L-glutamine + H2O + Xanthosine 5-phosphate → AMP + L-glutamate + GMP + 2 H+ + Diphosphate | cytoplasm | 6.3.5.2 | - | -
Guanylate Kinase (GMP:ATP) | ATP + GMP ⇌ ADP + GDP | cytoplasm | 2.7.4.8 | CXF75_RS11200 | -
guanylate kinase (GMPdATP) | dATP + GMP ⇌ dADP + GDP | cytoplasm | 2.7.4.8 | CXF75_RS11200 | -
Nucleoside-Diphosphate Kinase (ATP:dADP) | ATP + dADP ⇌ ADP + dATP | cytoplasm | 2.7.4.6 | CXF75_RS03475 | -
ATP:AMP Phosphotransferase Ec:2.7.4.11 | ATP + dAMP(2-) ⇌ ADP + dADP | cytoplasm | 2.7.4.11 | CXF75_RS02385 | -
5-Nucleotidase (GMP) | GMP + H2O → Guanosine + phosphate | cytoplasm | 3.1.3.5 | CXF75_RS08775 or CXF75_RS18355 | -
guanosine kinase | ATP + Guanosine → ADP + GMP + H+ | cytoplasm | 2.7.1.73 | CXF75_RS09810 | -
5-Nucleotidase (XMP) | H2O + Xanthosine 5-phosphate → phosphate + xanthosine | cytoplasm | 3.1.3.5 | CXF75_RS08775 or CXF75_RS18355 | -
Nucleoside-Diphosphate Kinase (ATP:GDP) | ATP + GDP ⇌ ADP + GTP | cytoplasm | 2.7.4.6 | CXF75_RS03475 | -
5-Nucleotidase (dAMP) | dAMP(2-) + H2O → 2-deoxyadenosine + phosphate | cytoplasm | 3.1.3.5, 3.1.3.89 | CXF75_RS08775 or CXF75_RS18355 | -
Deoxyadenosine Deaminase | 2-deoxyadenosine + H2O + H+ → Deoxyinosine + Ammonium | cytoplasm | 3.5.4.4 | CXF75_RS11950 | -
5-Nucleotidase (AMP) | AMP + H2O → Adenosine + phosphate | cytoplasm | 3.1.3.5 | CXF75_RS08775 or CXF75_RS18355 | -
5-Nucleotidase (dGMP) | dGMP + H2O → Deoxyguanosine + phosphate | cytoplasm | 3.1.3.5, 3.1.3.89 | CXF75_RS18355 or CXF75_RS08775 | -
Ribonucleoside-Diphosphate Reductase (ADP) | ADP + Reduced thioredoxin → dADP + H2O + Oxidized thioredoxin | cytoplasm | 1.17.4.1 | CXF75_RS00450 or CXF75_RS00455 | -
Ribonucleoside-Diphosphate Reductase (GDP) | GDP + Reduced thioredoxin → dGDP + H2O + Oxidized thioredoxin | cytoplasm | 1.17.4.1 | CXF75_RS00450 or CXF75_RS00455 | -
Ribonucleoside-Diphosphate Reductase (UDP) | Reduced thioredoxin + UDP → dUDP + H2O + Oxidized thioredoxin | cytoplasm | 1.17.4.1 | CXF75_RS00450 or CXF75_RS00455 | -
Sulfate Adenylyltransferase | ATP + H+ + sulfate → 5-adenylyl sulfate(2-) + Diphosphate | cytoplasm | 2.7.7.4 | CXF75_RS11410 or CXF75_RS11405 | -
Adenylyl-Sulfate Kinase | 5-adenylyl sulfate(2-) + ATP → ADP + H+ + Phosphoadenosine phosphosulfate | cytoplasm | 2.7.1.25 | CXF75_RS11395 | -
Thymidine Kinase (ATP:Thymidine) | ATP + Thymidine → ADP + dTMP + H+ | cytoplasm | 2.7.1.145, 2.7.1.21 | CXF75_RS18625 | -
UMP Kinase | ATP + UMP ⇌ ADP + UDP | cytoplasm | 2.7.4.14, 2.7.4.22, 2.7.4.4 | - | -
ITPcytidine 5-phosphotransferase | Cytidine + ITP(3-) → CMP + H+ + IDP(3-) | cytoplasm | 2.7.4.14 | CXF75_RS00485 | -
Nucleoside-Diphosphate Kinase (ATP:IDP) | ATP + IDP(3-) ⇌ ADP + ITP(3-) | cytoplasm | 2.7.4.6 | CXF75_RS03475 | -

Genes: CXF75_RS02385, CXF75_RS14500, CXF75_RS09345, CXF75_RS19075, CXF75_RS11395, CXF75_RS20085, CXF75_RS07625, CXF75_RS11390, CXF75_RS02445, CXF75_RS12885, CXF75_RS06460, CXF75_RS00485, CXF75_RS11950, CXF75_RS06285, CXF75_RS11200, CXF75_RS05935, CXF75_RS18625, CXF75_RS06450, CXF75_RS09810, CXF75_RS12035, CXF75_RS10255, CXF75_RS10260, CXF75_RS13270, CXF75_RS03475, CXF75_RS08775, CXF75_RS18355, CXF75_RS12895, CXF75_RS11190, CXF75_RS00450, CXF75_RS00455, CXF75_RS11410, CXF75_RS11405, CXF75_RS12850